Path2Models BMID000000141088: Glycosylphosphatidylinositol(GPI)-anchor biosynthesis
Organism: Caenorhabditis briggsae
8 reactions and 10 genes.
The model assigns no subsystems; reactions are grouped by the KEGG pathway of their KEGG reaction, so a group may be only a fragment of its pathway. Arrows are two-way because the pipeline did not curate directions.

1. R05916_c, EC 2.4.1.198
   UDP + MNXM9315 ⇌ UDP-N-acetyl-alpha-D-glucosamine(2-) + a 1-phosphatidyl-1D-myo-inositol  (intracellular)
   Genes: CBG06019 or CBG21692 or CBG00513

2. MNXR16366_i, EC 3.5.1.89
   H2O + MNXM9315 ⇌ acetate + MNXM7902  (intracellular)
   Genes: CBG07954

3. R05918_c, EC 2.3.-.-
   CoA + MNXM9282 ⇌ MNXM7902 + palmitoyl-CoA  (intracellular)
   Genes: CBG19615

4. R05919_c
   Dolichyl phosphate + MNXM9293 ⇌ Dolichyl phosphate D-mannose + MNXM9282  (intracellular)
   Genes: CBG02919

5. R05922_c, EC 2.4.1.-
   Dolichyl phosphate D-mannose + MNXM9301 ⇌ MNXM7903 + Dolichyl phosphate  (intracellular)
   Genes: CBG02293

6. MNXR60657_i
   sn-glycero-3-phosphoethanolamine zwitterion + MNXM7903 ⇌ MNXM13348 + 1,2-diacyl-sn-glycerol  (intracellular)
   Genes: CBG20246

7. MNXR59964_i, EC 2.7.-.-
   1,2-diacyl-sn-glycerol + MNXM9300 ⇌ sn-glycero-3-phosphoethanolamine zwitterion + MNXM9293  (intracellular)
   Genes: CBG04200

8. MNXR59966_i, EC 2.7.-.-
   sn-glycero-3-phosphoethanolamine zwitterion + MNXM9331 ⇌ MNXM13363 + 1,2-diacyl-sn-glycerol  (intracellular)
   Genes: CBG00550

Genes: CBG06019, CBG21692, CBG00513, CBG02919, CBG07954, CBG02293, CBG04200, CBG20246, CBG19615, CBG00550